# Cyanoamino acid metabolism - Candidatus Lokiarchaeum ossiferum
KEGG pathway lob00460
Organism: Candidatus Lokiarchaeum ossiferum (Prokaryotes > Archaea > Promethearchaeota > Lokiarchaeum)
Genes are placed on KEGG's reference pathway by orthology. The organism may not use every step.
Class: Metabolism > Metabolism of other amino acids

Reactions:
  L-Asparagine => L-Aspartate. L-Asparagine + H2O <=> L-Aspartate + Ammonia (R00485, EC 3.5.1.1). Catalysed by L-asparaginase / beta-aspartyl-peptidase: NEF87_001326, NEF87_000283.
  Dhurrin => (S)-4-Hydroxymandelonitrile. Dhurrin + H2O <=> (S)-4-Hydroxymandelonitrile + beta-D-Glucose (R10035, EC 3.2.1.21). Catalysed by beta-glucosidase: NEF87_001109, NEF87_000504.
  Glycine <=> L-Serine. 5,10-Methylenetetrahydrofolate + Glycine + H2O <=> Tetrahydrofolate + L-Serine (R00945, EC 2.1.2.1). Catalysed by glycine hydroxymethyltransferase: NEF87_002112, NEF87_004047.
  Prunasin => Mandelonitrile. Prunasin + H2O <=> Mandelonitrile + D-Glucose (R02558, EC 3.2.1.21). Catalysed by beta-glucosidase: NEF87_001109, NEF87_000504.
  Amygdalin => Prunasin. Prunasin + D-Glucose <=> Amygdalin + H2O (R02985, EC 3.2.1.21). Catalysed by beta-glucosidase: NEF87_001109, NEF87_000504.
  Lotaustralin => (2R)-2-Hydroxy-2-methylbutanenitrile. Lotaustralin + H2O <=> (2R)-2-Hydroxy-2-methylbutanenitrile + beta-D-Glucose (R10039, EC 3.2.1.21). Catalysed by beta-glucosidase: NEF87_001109, NEF87_000504.
  Linamarin => Acetone cyanohydrin. Linamarin + H2O <=> Acetone cyanohydrin + beta-D-Glucose (R10040, EC 3.2.1.21). Catalysed by beta-glucosidase: NEF87_001109, NEF87_000504.

Other genes on the map:
  NEF87_000668: Glutamyl-tRNA(Gln) amidotransferase subunit
